Phospholipid metabolism in Streptomyces wuyuanensis

Class: Lipid metabolism. Proteins placed by automatic annotation (unreviewed entries).

Member: CDP-diacylglycerol--glycerol-3-phosphate 1-phosphatidyltransferase (EC 2.7.8.5). Genes: SAMN05444921_10110 (A0A1G9MCW5)
  a CDP-1,2-diacyl-sn-glycerol + sn-glycerol 3-phosphate = a 1,2-diacyl-sn-glycero-3-phospho-(1'-sn-glycero-3'-phosphate) + CMP + H(+) [RHEA:12593]
Other members. Genes: SAMN05444921_1083 (A0A1G9T1H5)
